# Cysteine and methionine metabolism - Paracoccus seriniphilus
KEGG pathway psew00270
Organism: Paracoccus seriniphilus (Prokaryotes > Bacteria > Alphaproteobacteria > Paracoccus)
Derived from the reference map by orthology, which does not show that the pathway is active here.
Class: Metabolism > Amino acid metabolism

Cysteine and methionine are sulfur-containing amino acids. Cysteine is synthesized from serine through different pathways in different organism groups. In bacteria and plants, cysteine is converted from serine (via acetylserine) by transfer of hydrogen sulfide. In animals, methionine-derived homocysteine is used as sulfur source and its condensation product with serine (cystathionine) is converted to cysteine. Cysteine is metabolized to pyruvate in multiple routes. Methionine is an essential amino acid, which animals cannot synthesize. In bacteria and plants, methionine is synthesized from aspartate. S-Adenosylmethionine (SAM), synthesized from methionine and ATP, is a methyl group donor in many important transfer reactions including DNA methylation for regulation of gene expression. SAM may also be used to regenerate methionine in the methionine salvage pathway.

[Cysteine biosynthesis, serine => cysteine (module M00021, complete in this genome)]
(1) L-Serine <=> O-Acetyl-L-serine. L-Serine + Acetyl-CoA <=> O-Acetyl-L-serine + CoA (R00586, EC 2.3.1.30). Catalysed by serine O-acetyltransferase: cysE (JHW44_04915), JHW44_08940.
(2) O-Acetyl-L-serine + Hydrogen sulfide => L-Cysteine. O-Acetyl-L-serine + Hydrogen sulfide <=> L-Cysteine + Acetate (R00897, EC 2.5.1.47). Catalysed by cysteine synthase: JHW44_07435.

[Methionine biosynthesis, aspartate => homoserine => methionine (module M00017, partly present)]
(1) L-Aspartate => 4-Phospho-L-aspartate. ATP + L-Aspartate <=> ADP + 4-Phospho-L-aspartate (R00480, EC 2.7.2.4). Catalysed by aspartate kinase: JHW44_06525, JHW44_09430.
(2) 4-Phospho-L-aspartate => L-Aspartate 4-semialdehyde. L-Aspartate 4-semialdehyde + Orthophosphate + NADP+ <=> 4-Phospho-L-aspartate + NADPH + H+ (R02291, EC 1.2.1.11). Catalysed by aspartate-semialdehyde dehydrogenase: JHW44_00435.
(3) L-Aspartate 4-semialdehyde <=> L-Homoserine. L-Homoserine + NAD+ <=> L-Aspartate 4-semialdehyde + NADH + H+ (R01773, EC 1.1.1.3). Catalysed by homoserine dehydrogenase: JHW44_08570. Alternatively: L-Homoserine + NADP+ <=> L-Aspartate 4-semialdehyde + NADPH + H+ (R01775, EC 1.1.1.3). Catalysed by homoserine dehydrogenase: JHW44_08570.
(4) L-Homoserine <=> O-Succinyl-L-homoserine. Succinyl-CoA + L-Homoserine <=> CoA + O-Succinyl-L-homoserine (R01777, EC 2.3.1.46). Catalysed by homoserine O-succinyltransferase/O-acetyltransferase: JHW44_10420.
(5) O-Succinyl-L-homoserine => L-Cystathionine. Reaction R03260. No gene is listed for this step.
(6) From the product of step 3: L-Homoserine => O-Phospho-L-homoserine. Reaction R01771. No gene is listed for this step.
(7) O-Phospho-L-homoserine => L-Cystathionine. Reaction R13363. No gene is listed for this step.
(8) L-Cystathionine => L-Homocysteine. L-Cystathionine + H2O <=> L-Homocysteine + Ammonia + Pyruvate (R01286, EC 4.4.1.13). Catalysed by cysteine-S-conjugate beta-lyase: metC (JHW44_17625); cysteine-S-conjugate beta-lyase: JHW44_02515.
(9) L-Homocysteine => L-Methionine. 5-Methyltetrahydrofolate + L-Homocysteine <=> Tetrahydrofolate + L-Methionine (R00946, EC 2.1.1.13). Catalysed by 5-methyltetrahydrofolate--homocysteine methyltransferase: JHW44_07900, JHW44_10450, metH (JHW44_10455), bmt (JHW44_12115).

[Methionine degradation (module M00035, partly present)]
(1) L-Methionine => S-Adenosyl-L-methionine. Orthophosphate + Diphosphate + S-Adenosyl-L-methionine <=> ATP + L-Methionine + H2O (R00177, EC 2.5.1.6). Catalysed by S-adenosylmethionine synthetase: JHW44_07485.
(2) S-Adenosyl-L-methionine => S-Adenosyl-L-homocysteine. S-Adenosyl-L-methionine + DNA cytosine <=> S-Adenosyl-L-homocysteine + 5-Methylcytosine in DNA (R04858, EC 2.1.1.37). Catalysed by DNA (cytosine-5)-methyltransferase 1: JHW44_11105, JHW44_20325.
(3) S-Adenosyl-L-homocysteine => L-Homocysteine. S-Adenosyl-L-homocysteine + H2O <=> Adenosine + L-Homocysteine (R00192, EC 3.13.2.1). Catalysed by adenosylhomocysteinase: JHW44_07490.
(4) L-Serine + L-Homocysteine => L-Cystathionine. Reaction R01290. No gene is listed for this step.

[Further reactions]
5'-Methylthioadenosine => 5-Methylthio-D-ribose. 5'-Methylthioadenosine + H2O <=> Adenine + 5-Methylthio-D-ribose (R01401, EC 3.2.2.9). Catalysed by adenosylhomocysteine nucleosidase: JHW44_12510.
5'-Methylthioadenosine => S-Methyl-5-thio-D-ribose 1-phosphate. 5'-Methylthioadenosine + Orthophosphate <=> Adenine + S-Methyl-5-thio-D-ribose 1-phosphate (R01402, EC 2.4.2.28). Catalysed by purine-nucleoside/S-methyl-5'-thioadenosine phosphorylase / adenosine deaminase: pgeF (JHW44_09500).
S-Adenosyl-L-homocysteine => S-Ribosyl-L-homocysteine. S-Adenosyl-L-homocysteine + H2O <=> S-Ribosyl-L-homocysteine + Adenine (R00194, EC 3.2.2.9). Catalysed by adenosylhomocysteine nucleosidase: JHW44_12510.
Methanethiol => L-Methionine. O-Acetyl-L-homoserine + Methanethiol <=> L-Methionine + Acetate (R00651, EC 2.5.1.49). Catalysed by O-acetylhomoserine (thiol)-lyase: JHW44_07415.
L-Homoserine => O-Acetyl-L-homoserine. Acetyl-CoA + L-Homoserine <=> CoA + O-Acetyl-L-homoserine (R01776, EC 2.3.1.31). Catalysed by homoserine O-succinyltransferase/O-acetyltransferase: JHW44_10420.
O-Acetyl-L-homoserine => L-Homocysteine. O-Acetyl-L-homoserine + Hydrogen sulfide <=> L-Homocysteine + Acetate (R01287, EC 2.5.1.49). Catalysed by O-acetylhomoserine (thiol)-lyase: JHW44_07415.
O-Acetyl-L-homoserine => L-Homocysteine. O-Acetyl-L-homoserine + Thiosulfate + Thioredoxin + H+ <=> L-Homocysteine + Sulfite + Thioredoxin disulfide + Acetate (R02026). Catalysed by O-acetylhomoserine (thiol)-lyase: JHW44_07415.
2-Oxobutanoate <=> (S)-2-Aminobutanoate. (S)-2-Aminobutanoate + 2-Oxoglutarate <=> 2-Oxobutanoate + L-Glutamate (R10991, EC 2.6.1.42). Catalysed by branched-chain amino acid aminotransferase: JHW44_12715, JHW44_18835.
(S)-2-Aminobutanoate => gamma-L-Glutamyl-L-2-aminobutyrate. ATP + L-Glutamate + (S)-2-Aminobutanoate <=> ADP + Orthophosphate + gamma-L-Glutamyl-L-2-aminobutyrate (R10993, EC 6.3.2.2). Catalysed by glutamate---cysteine ligase: JHW44_12365.
gamma-L-Glutamyl-L-2-aminobutyrate => Ophthalmate. ATP + gamma-L-Glutamyl-L-2-aminobutyrate + Glycine <=> ADP + Orthophosphate + Ophthalmate (R10994, EC 6.3.2.3). Catalysed by glutathione synthase: gshB (JHW44_10750).
O-Succinyl-L-homoserine => L-Homocysteine. O-Succinyl-L-homoserine + Hydrogen sulfide <=> L-Homocysteine + Succinate (R01288, EC 2.5.1.-). Catalysed by O-succinylhomoserine sulfhydrylase: metZ (JHW44_03470).
L-Cysteine <=> Pyruvate. L-Cysteine + H2O <=> Hydrogen sulfide + Pyruvate + Ammonia (R00782, EC 4.4.1.13). Catalysed by cysteine-S-conjugate beta-lyase: metC; cysteine-S-conjugate beta-lyase: JHW44_02515.
3-Sulfino-L-alanine => 3-Sulfinylpyruvate. 3-Sulfino-L-alanine + 2-Oxoglutarate <=> 3-Sulfinylpyruvate + L-Glutamate (R02619, EC 2.6.1.1). Catalysed by aspartate aminotransferase: JHW44_11280, JHW44_15670, JHW44_16825; aspartate aminotransferase: JHW44_02090.
Mercaptopyruvate => Pyruvate. Mercaptopyruvate + Thioredoxin <=> Hydrogen sulfide + Pyruvate + Thioredoxin disulfide (R03105, EC 2.8.1.2). Catalysed by thiosulfate/3-mercaptopyruvate sulfurtransferase: sseA (JHW44_02085).
L-Cysteine <=> Mercaptopyruvate. L-Cysteine + 2-Oxoglutarate <=> Mercaptopyruvate + Glutamate (R00896, EC 2.6.1.1). Catalysed by aspartate aminotransferase: JHW44_11280, JHW44_15670, JHW44_16825; aspartate aminotransferase: JHW44_02090.
L-Cysteate <=> 3-Sulfopyruvate. L-Cysteate + 2-Oxoglutarate <=> 3-Sulfopyruvate + L-Glutamate (R02433, EC 2.6.1.1). Catalysed by aspartate aminotransferase: JHW44_11280, JHW44_15670, JHW44_16825; aspartate aminotransferase: JHW44_02090.
L-Cysteate => HSO3- + Pyruvate. L-Cysteate + H2O <=> Pyruvate + HSO3- + Ammonia (R07634, EC 4.4.1.25). Catalysed by L-cysteate sulfo-lyase: JHW44_16730.
L-Cystine => Thiocysteine. L-Cystine + H2O <=> Pyruvate + Ammonia + Thiocysteine (R02408, EC 4.4.1.13). Catalysed by cysteine-S-conjugate beta-lyase: metC; cysteine-S-conjugate beta-lyase: JHW44_02515.
L-Serine => Dehydroalanine. L-Serine <=> Dehydroalanine + H2O (R00590, EC 4.3.1.17). Catalysed by L-serine dehydratase: JHW44_05155, JHW44_14465.
O-Phospho-L-serine <=> 3-Phosphonooxypyruvate. O-Phospho-L-serine + 2-Oxoglutarate <=> 3-Phosphonooxypyruvate + L-Glutamate (R04173, EC 2.6.1.52). Catalysed by phosphoserine aminotransferase: JHW44_01250.
3-Phosphonooxypyruvate <=> 3-Phospho-D-glycerate. 3-Phospho-D-glycerate + NAD+ <=> 3-Phosphonooxypyruvate + NADH + H+ (R01513, EC 1.1.1.95). Catalysed by D-3-phosphoglycerate dehydrogenase / 2-oxoglutarate reductase: JHW44_01245, JHW44_18940.
O-Phospho-L-serine => L-Cysteine. O-Phospho-L-serine + Hydrogen sulfide <=> L-Cysteine + Orthophosphate (R07274, EC 2.5.1.47). Catalysed by cysteine synthase: JHW44_07435.
L-Methionine S-oxide => L-Methionine. L-Methionine + Thioredoxin disulfide + H2O <=> L-Methionine S-oxide + Thioredoxin (R02025, EC 1.8.4.14). Catalysed by L-methionine (R)-S-oxide reductase: JHW44_00335.
(S)-3-Sulfolactate <=> 3-Sulfopyruvate. (S)-3-Sulfolactate + NAD+ <=> 3-Sulfopyruvate + NADH + H+ (R05693, EC 1.1.1.310). Catalysed by (S)-sulfolactate dehydrogenase: JHW44_18570.
(2R)-3-Sulfolactate <=> 3-Sulfopyruvate. (2R)-3-Sulfolactate + NAD+ <=> 3-Sulfopyruvate + NADH + H+ (R07136, EC 1.1.1.37). Catalysed by malate dehydrogenase: mdh (JHW44_08050).
(2R)-3-Sulfolactate <=> 3-Sulfopyruvate. (2R)-3-Sulfolactate + NADP+ <=> 3-Sulfopyruvate + NADPH + H+ (R07137, EC 1.1.1.338). Catalysed by (2R)-3-sulfolactate dehydrogenase (NADP+): JHW44_18575.
(2R)-3-Sulfolactate => HSO3- + Pyruvate. (2R)-3-Sulfolactate <=> Pyruvate + HSO3- (R07633, EC 4.4.1.24). Catalysed by (2R)-sulfolactate sulfo-lyase subunit alpha: JHW44_18550; (2R)-sulfolactate sulfo-lyase subunit beta: JHW44_18555.
D-Cysteate + H2O <=> Pyruvate + HSO3- + Ammonia (R13759). Catalysed by L-cysteate sulfo-lyase: JHW44_16730.

[Compounds on the reference map, across all species]
S-Adenosyl-L-methionine; S-Adenosyl-L-homocysteine; Pyruvate; L-Alanine; L-Aspartate; Glutathione; Sulfate; L-Serine; L-Methionine; Sulfite; L-Cysteine; 2-Oxobutanoate; L-Homocysteine; 5'-Methylthioadenosine; 3-Phospho-D-glycerate; L-Homoserine; Hydrogen sulfide; Methanethiol; L-Aspartate 4-semialdehyde; L-Cystine; L-Cysteate; 3-Sulfino-L-alanine; D-Cysteine; Mercaptopyruvate; O-Acetyl-L-serine; O-Phospho-L-serine; O-Acetyl-L-homoserine; O-Phospho-L-homoserine; O-Succinyl-L-homoserine; S-Adenosylmethioninamine; 4-Methylthio-2-oxobutanoic acid; 1-Aminocyclopropane-1-carboxylate; L-Homocystine; Thiocysteine; Dehydroalanine; L-Cystathionine; (S)-2-Aminobutanoate; L-Methionine S-oxide; 4-Phospho-L-aspartate; 5-Methylthio-D-ribose; N-Formylmethionine; 3-Phosphonooxypyruvate; S-Inosyl-L-homocysteine; S-Ribosyl-L-homocysteine; S-Methyl-5-thio-D-ribose 1-phosphate; S-Methyl-5-thio-D-ribulose 1-phosphate; Nicotianamine; Aminoacyl-L-methionine; S-Glutathionyl-L-cysteine; 3-Sulfinylpyruvate; 3-Sulfopyruvate; 3-Mercaptolactate; S-Sulfo-L-cysteine; Ethylene; 3-(Methylthio)propanoate; Sulfur dioxide; 1-Deoxy-D-xylulose 5-phosphate; HSO3-; (S)-3-Sulfolactate; (2R)-3-Sulfolactate; 1,2-Dihydroxy-5-(methylthio)pent-1-en-3-one; 2,3-Diketo-5-methylthiopentyl-1-phosphate; 2-Hydroxy-3-keto-5-methylthiopentenyl-1-phosphate; N-Acyl-L-homoserine lactone; 5'-S-Methyl-5'-thioinosine; gamma-L-Glutamyl-L-2-aminobutyrate; Ophthalmate; S-Methyl-1-thio-D-xylulose 5-phosphate

[Modules complete in this genome]
Cysteine biosynthesis, serine => cysteine (M00021)

[Related pathways]
Glycolysis / Gluconeogenesis; Alanine, aspartate and glutamate metabolism; Glycine, serine and threonine metabolism; Valine, leucine and isoleucine biosynthesis; Taurine and hypotaurine metabolism; Glutathione metabolism; Pyruvate metabolism; Propanoate metabolism; Pantothenate and CoA biosynthesis; Terpenoid backbone biosynthesis; Sulfur metabolism
